Organism: Zingiber officinale. Proteins placed by automatic annotation (unreviewed entries).

Sub-pathway: malonyl-CoA from acetyl-CoA
Step 1 of 1: biotin carboxylase (EC 6.3.4.14); acetyl-CoA carboxylase (EC 6.4.1.2). Genes: ZIOFF_035881 (A0A8J5G9F7)
  N(6)-biotinyl-L-lysyl-[protein] + hydrogencarbonate + ATP = N(6)-carboxybiotinyl-L-lysyl-[protein] + ADP + phosphate + H(+) [RHEA:13501]
  hydrogencarbonate + acetyl-CoA + ATP = malonyl-CoA + ADP + phosphate + H(+) [RHEA:11308]
Step 1 of 1: acetyl-CoA carboxytransferase (EC 2.1.3.15). Genes: accD (A0A088QTK9), accD (Y17094_049, A0A5C0F731), ZIOFF_071358 (A0A8J5C3N0), ZIOFF_073233 (A0A8J5C739), ZIOFF_030440 (A0A8J5H9A1)
  N(6)-carboxybiotinyl-L-lysyl-[protein] + acetyl-CoA = N(6)-biotinyl-L-lysyl-[protein] + malonyl-CoA [RHEA:54728]

Not placed at a step:
Other members. Genes: ZIOFF_025941 (A0A8J5H243)

Pathway: malonyl-CoA biosynthesis (lipid metabolism) in Zingiber officinale.
